Pathway: Benzoate degradation - Spirosoma radiotolerans
KEGG pathway srd00362
Organism: Spirosoma radiotolerans (Prokaryotes > Bacteria > Bacteroidota > Spirosoma)
Projected from a reference pathway through KEGG orthologs, so not all of it need apply to this organism.
Only part of this genome's gene assignments is listed here.
Class: Metabolism > Xenobiotics biodegradation and metabolism

## Reactions
* Catechol => 2-Hydroxymuconate semialdehyde. Catechol + Oxygen <=> 2-Hydroxymuconate semialdehyde (R00816, EC 1.13.11.2). Catalysed by catechol 2,3-dioxygenase: SD10_25560.
* 3-Oxoadipyl-CoA => Succinyl-CoA + Acetyl-CoA. Succinyl-CoA + Acetyl-CoA <=> CoA + 3-Oxoadipyl-CoA (R00829, EC 2.3.1.16). Catalysed by acetyl-CoA acyltransferase: SD10_28065.
* 3-Hydroxypimeloyl-CoA => 3-Oxopimeloyl-CoA. 3-Hydroxypimeloyl-CoA + NAD+ <=> 3-Oxopimeloyl-CoA + NADH + H+ (R05305, EC 1.1.1.35). Catalysed by 3-hydroxyacyl-CoA dehydrogenase / enoyl-CoA hydratase / 3-hydroxybutyryl-CoA epimerase: SD10_01220; 3-hydroxyacyl-CoA dehydrogenase: SD10_23945.
* 3-Oxopimeloyl-CoA => Glutaryl-CoA. 3-Oxopimeloyl-CoA + CoA <=> Glutaryl-CoA + Acetyl-CoA (R05586, EC 2.3.1.16). Catalysed by acetyl-CoA acyltransferase: SD10_28065.
* Glutaryl-CoA => Crotonoyl-CoA. Glutaryl-CoA + Electron-transferring flavoprotein <=> Crotonoyl-CoA + Reduced electron-transferring flavoprotein + CO2 (R02488, EC 1.3.8.6). Catalysed by glutaryl-CoA dehydrogenase: SD10_18130.
* Crotonoyl-CoA => (S)-3-Hydroxybutanoyl-CoA. (S)-3-Hydroxybutanoyl-CoA <=> Crotonoyl-CoA + H2O (R03026, EC 4.2.1.17). Catalysed by 3-hydroxyacyl-CoA dehydrogenase / enoyl-CoA hydratase / 3-hydroxybutyryl-CoA epimerase: SD10_01220.
* (S)-3-Hydroxybutanoyl-CoA => Acetoacetyl-CoA. (S)-3-Hydroxybutanoyl-CoA + NADP+ <=> Acetoacetyl-CoA + NADPH + H+ (R01976, EC 1.1.1.157). Catalysed by 3-hydroxybutyryl-CoA dehydrogenase: SD10_04295, SD10_11640.
* Acetoacetyl-CoA => Acetyl-CoA. 2 Acetyl-CoA <=> CoA + Acetoacetyl-CoA (R00238, EC 2.3.1.16, 2.3.1.9). Catalysed by acetyl-CoA C-acetyltransferase: SD10_01235, SD10_16180; acetyl-CoA acyltransferase: SD10_28065.
* 3-Sulfocatechol => 2-Hydroxymuconate. 3-Sulfocatechol + Oxygen + H2O <=> 2-Hydroxymuconate + Sulfite (R07795, EC 1.13.11.2). Catalysed by catechol 2,3-dioxygenase: SD10_25560.
